A KEGG organism pathway
Organism: Desulfosporosinus orientis (Prokaryotes > Bacteria > Clostridia > Desulfosporosinus)
The steps and any description are KEGG's general ones. This genome's genes are matched to them by orthology.

Reactions:
- O-1-Alk-1-enyl-2-acyl-sn-glycero-3-phosphoethanolamine => 1-Alkenyl-2-acylglycerol. O-1-Alk-1-enyl-2-acyl-sn-glycero-3-phosphoethanolamine + H2O <=> 1-Alkenyl-2-acylglycerol + Ethanolamine phosphate (R07381, EC 3.1.4.3). Catalysed by phospholipase C: Desor_3232.
- Acylglycerone phosphate => O-Alkylglycerone phosphate. Acylglycerone phosphate + Long-chain alcohol <=> O-Alkylglycerone phosphate + Long-chain acid anion (R04311, EC 2.5.1.26). Catalysed by alkyldihydroxyacetonephosphate synthase: Desor_1543.

Name of this pathway: Ether lipid metabolism - Desulfosporosinus orientis
KEGG pathway dor00565
Class: Metabolism > Lipid metabolism
